Organism: Aquilegia oxysepala
Source: MapMan bin assignment (PLAZA 5.0)

NADH:cytochrome-b5 reductase (1):
Aqoxy1G00099

Cytochrome shuttle hemoprotein (6):
Aqoxy1G01296, Aqoxy2G01883, Aqoxy3G01563, Aqoxy6G01895, Aqoxy6G02773, Aqoxy7G00023

MapMan bin: Lipid metabolism > fatty acid biosynthesis > fatty acid desaturation > electron supply
Identifier: 5.1.7.1
Parent bin: Lipid metabolism > fatty acid biosynthesis > fatty acid desaturation
Child terms with annotated genes: Lipid metabolism > fatty acid biosynthesis > fatty acid desaturation > electron supply > NADH:cytochrome-b5 reductase (CBR1) (1); Lipid metabolism > fatty acid biosynthesis > fatty acid desaturation > electron supply > cytochrome electron shuttle hemoprotein (Cyt-b5) (6)
